Glycolysis in Kibdelosporangium phytohabitans KLBMP1111
Subsystem of EMBL GEMs Kibdelosporangium phytohabitans KLBMP1111, a genome-scale metabolic model of Kibdelosporangium phytohabitans KLBMP1111. It holds 3 reactions and 2 genes.
The model file names no subsystems; reactions are grouped by the subsystem or pathway that their identifiers have in BiGG, VMH, KEGG or MetaCyc, so a group may be only a fragment of its pathway.

1. Dehydrogluconokinase, EC 2.7.1.13
   ATP + 2 H+ + 2-Dehydro-D-gluconate -> ADP + 6-Phospho-2-dehydro-D-gluconate  (cytosol)
   Genes: WP_083472845.1

2. Phosphogluconate 2 dehydrogenase, EC 1.1.1.43
   NADPH + 6-Phospho-2-dehydro-D-gluconate <-> 6-Phospho-D-gluconate + 2 H+ + NADP+  (cytosol)
   Genes: WP_054291752.1

3. GADktpp, EC 1.1.99.3
   FAD [cytosol] + D-Gluconate [periplasm] <-> FADH2 [cytosol] + 2-Dehydro-D-gluconate [periplasm]

Genes: WP_083472845.1, WP_054291752.1